# Hepatitis B - Hyaena hyaena (striped hyena)
KEGG pathway hhv05161
Organism: Hyaena hyaena (striped hyena) (Eukaryotes > Animals > Mammals > Carnivora)
The steps and any description are KEGG's general ones. This genome's genes are matched to them by orthology.
Class: Human Diseases > Infectious disease: viral

Hepatitis B virus (HBV) is an enveloped virus and contains a partially double-stranded relaxed circular DNA (RC-DNA) genome. After entry into hepatocytes, HBV RC-DNA is transported to the nucleus and converted into a covalently closed circular molecule cccDNA. The cccDNA is the template for transcription of all viral RNAs including the pregenomic RNA (pgRNA), encoding for 7 viral proteins: large, middle, and small envelope proteins (LHBs, MHBs, and SHBs) that form the surface antigen (HBsAg), the core antigen (HBcAg), the e antigen (HBeAg), the HBV polymerase, and the regulatory protein X (HBx). The pgRNA interacts with the viral polymerase protein to initiate the encapsidation into the core particles. Through endoplasmic reticulum, the core particles finish assembling with the envelope proteins and are released. HBV infection leads to a wide spectrum of liver diseases raging from chronic hepatitis, cirrhosis to hepatocellular carcinoma. The mechanism of liver injury is still not clear. However, HBV proteins target host proteins, involved in a variety of functions, thus regulating transcription, cellular signaling cascades, proliferation, differentiation, and apoptosis.

Interactions and regulation (reference wiring, genes placed by orthology):
- TGFB1/TGFB2/TGFB3 activates the complex of TGFBR1 + TGFBR2.
- TGFBR1 activates SMAD3 by phosphorylation.
- SMAD3 changes state to SMAD3.
- SMAD3 induces expression of CDKN1A.
- MAPK8/MAPK10/MAPK9 activates SMAD3 by phosphorylation.
- SMAD3 induces expression of MYC.
- EGR2/EGR3 induces expression of FASLG.
- EGR2/EGR3 binds EP300/CREBBP.
- NFKB1 inhibits NFKB1/RELA.
- NFKB1/RELA induces expression of MMP9 and BCL2.
- NFKB1/RELA dissociates from NFKBIA.
- FASLG activates FAS.
- FAS activates FADD.
- FADD activates the complex of CASP8 + CASP10.
- The complex of CASP8 + CASP10 activates BID and CASP3.
- PIK3CB group (PIK3CB, PIK3CD, PIK3CA, PIK3R1, PIK3R2, 120247089 [PIK3R1_2_3]) indirectly activates AKT3/AKT2/AKT1 by phosphorylation.
- AKT3/AKT2/AKT1 activates CHUK/IKBKB/IKBKG by phosphorylation.
- AKT3/AKT2/AKT1 inhibits BAD by phosphorylation.
- CHUK/IKBKB/IKBKG activates NFKBIA.
- 120246764 [CASP12] activates CASP3.
- TP53 induces expression of BAX, FAS and CDKN1A.
- CDKN1A inhibits the complex of CCNE2/CCNE1 + CDK2 and the complex of CDK2 + CCNA2/CCNA1.
- The complex of CCNE2/CCNE1 + CDK2 activates RB1.
- RB1 dissociates from E2F1/E2F2/E2F3.
- BCL2 inhibits BAX.
- APAF1 activates CASP9.
- APAF1 binds 120221184 [CYC] group (120221184 [CYC], 120221556 [CYC], 120224242 [CYC], 120230330 [CYC], 120231297 [CYC], 120232774 [CYC], 120233433 [CYC], 120236951 [CYC], 120247050 [CYC]).
- CASP9 activates CASP3.
- BIRC5 inhibits CASP9 and CASP3.
- ATP6AP1 binds PRKCA/PRKCB/PRKCG.
- CCNE2/CCNE1 dissociates from RB1.
- JAK1 group (JAK1, JAK2, JAK3, TYK2) activates STAT1 group (STAT1, STAT2, STAT4, STAT5B, STAT6, 120248432 [STAT5A]) and STAT3 by phosphorylation.
- MAPK8/MAPK10/MAPK9 activates JUN and SMAD4.
- NFATC1 group (NFATC1, NFATC2, NFATC3, NFATC4) induces expression of TNF.
- Calcium cation activates PTK2B.
- PTK2B activates SRC.
- SRC activates GRB2.
- GRB2 activates SOS2/SOS1.
- SOS2/SOS1 activates HRAS/KRAS/NRAS.
- HRAS/KRAS/NRAS activates ARAF/BRAF/RAF1 and MAP3K1.
- ARAF/BRAF/RAF1 activates MAP2K1/MAP2K2 by phosphorylation.
- MAP2K1/MAP2K2 activates MAPK1/MAPK3 by phosphorylation.
- MAPK1/MAPK3 indirectly activates CREB1 group (CREB1, CREB3, CREB3L4, CREB3L1, CREB3L2, CREB3L3, ATF2, ATF4, CREB5, ATF6B) by phosphorylation.
- PRKCA/PRKCB/PRKCG activates ARAF/BRAF/RAF1.
- NFKBIA dissociates from NFKB1/RELA.
- The complex of CREB1 group + ATF2 induces expression of CXCL8 and PCNA.
- JUN/FOS induces expression of MMP9.
- TLR2 activates the complex of MYD88 + TIRAP.
- The complex of MYD88 + TIRAP activates the complex of IRAK1 + IRAK4.
- The complex of IRAK1 + IRAK4 activates TIRAP.
- NFKB1/RELA induces expression of TNF and IL6.
- IRAK4 activates TLR4 and TRAF6.
- TLR4 activates TICAM2.
- TICAM2 activates TICAM1.
- TICAM1 activates TRAF3.
- TRAF3 activates TBK1.
- TRAF6 activates TAB1.
- TLR3 activates TICAM1.
- MAP3K7 activates CHUK/IKBKB/IKBKG, MAP2K1/MAP2K2, MAP2K3/MAP2K6 and MAP2K4/MAP2K7 by phosphorylation.
- CHUK/IKBKB/IKBKG phosphorylates NFKBIA.
- MAP2K3/MAP2K6 activates MAPK14 group (MAPK14, MAPK13, MAPK12, MAPK11) by phosphorylation.
- MAPK14 group activates MAPK8 group (MAPK8, MAPK10, MAPK9, JUN).
- MAP2K1/MAP2K2 activates MAPK14 group and MAPK8/MAPK10/MAPK9 by phosphorylation.
- MAPK8/MAPK10/MAPK9 activates SRC.
- MAPK8/MAPK10/MAPK9 activates MAPK8 group by phosphorylation.
- 120223241 [IFNA]/120223242 [IFNA]/120239878 [IFNA] activates IFNAR1.
- IFNAR1 indirectly activates the complex of STAT1 + STAT2 by phosphorylation.
- The complex of STAT1 + STAT2 induces expression of MYD88.
- RIGI activates MAVS.
- MAVS activates TRAF3.
- IFIH1 activates MAVS.
- The complex of TBK1 + IKBKE activates IRF3/IRF7 by phosphorylation.
- IRF3/IRF7 induces expression of 120223241 [IFNA]/120223242 [IFNA]/120239878 [IFNA] and IFNB1.

Genes:
- PIK3CB (120220979): phosphatidylinositol 4,5-bisphosphate 3-kinase catalytic subunit beta isoform [K00922; EC 2.7.1.153]
- PIK3CD (120233608): phosphatidylinositol 4,5-bisphosphate 3-kinase catalytic subunit delta isoform isoform X1 [K00922; EC 2.7.1.153]
- PIK3CA (120246696): phosphatidylinositol 4,5-bisphosphate 3-kinase catalytic subunit alpha isoform [K00922; EC 2.7.1.153]
- MMP9 (120243271): matrix metalloproteinase-9 [K01403; EC 3.4.24.35]
- APAF1 (120225026): apoptotic protease-activating factor 1 isoform X1 [K02084]
- BAD (120240137): bcl2-associated agonist of cell death [K02158]
- BAX (120243716): apoptosis regulator BAX isoform X1 [K02159]
- BCL2 (120245032): apoptosis regulator Bcl-2 [K02161]
- CASP3 (120246375): caspase-3 isoform X1 [K02187; EC 3.4.22.56]
- CDK2 (120219963): cyclin-dependent kinase 2 isoform X1 [K02206; EC 2.7.11.22]
- FADD (120233869): FAS-associated death domain protein [K02373]
- NFKB1 (120222817): nuclear factor NF-kappa-B p105 subunit isoform X1 [K02580]
- PIK3R1 (120219997): phosphatidylinositol 3-kinase regulatory subunit alpha isoform X1 [K02649]
- PIK3R2 (120239233): phosphatidylinositol 3-kinase regulatory subunit beta [K02649]
- 120247089: phosphoinositide-3-kinase regulatory subunit alpha/beta/delta [K02649]
- PRKCA (120234190): protein kinase C alpha type [K02677; EC 2.7.11.13]
- HRAS (120223392): GTPase HRas isoform X1 [K02833]
- SOS2 (120220282): son of sevenless homolog 2 isoform X1 [K03099]
- SOS1 (120244628): son of sevenless homolog 1 isoform X1 [K03099]
- TNF (120221913): tumor necrosis factor [K03156]
- TRAF3 (120244583): TNF receptor-associated factor 3 isoform X1 [K03174]
- TRAF6 (120232555): TNF receptor-associated factor 6 [K03175; EC 2.3.2.27]
- ATP6AP1 (120226624): V-type proton ATPase subunit S1 [K03662]
- GRB2 (120228194): growth factor receptor-bound protein 2 [K04364]
- BRAF (120232948): serine/threonine-protein kinase B-raf isoform X1 [K04365; EC 2.7.11.1]
- RAF1 (120231327): RAF proto-oncogene serine/threonine-protein kinase isoform X1 [K04366; EC 2.7.11.1]
- MAP2K1 (120221655): dual specificity mitogen-activated protein kinase kinase 1 [K04368; EC 2.7.12.2]
- MAP2K2 (120242086): dual specificity mitogen-activated protein kinase kinase 2 [K04369; EC 2.7.12.2]
- MAPK1 (120238830): mitogen-activated protein kinase 1 isoform X1 [K04371; EC 2.7.11.24]
- MAPK3 (120242212): mitogen-activated protein kinase 3 isoform X1 [K04371; EC 2.7.11.24]
- ATF4 (120235229): cyclic AMP-dependent transcription factor ATF-4 [K04374]
- ELK1 (120219889): ETS domain-containing protein Elk-1 [K04375]
- MYC (120240874): myc proto-oncogene protein [K04377]
- FOS (120231952): proto-oncogene c-Fos [K04379]
- TGFBR2 (120224680): TGF-beta receptor type-2 [K04388; EC 2.7.11.30]
- FASLG (120224200): tumor necrosis factor ligand superfamily member 6 [K04389]
- FAS (120223778): tumor necrosis factor receptor superfamily member 6 [K04390]
- CASP8 (120220675): caspase-8 [K04398; EC 3.4.22.61]
- CASP9 (120229837): caspase-9 isoform X1 [K04399; EC 3.4.22.62]
- CASP10 (120220687): caspase-10 isoform X1 [K04400; EC 3.4.22.63]
- TAB1 (120233644): TGF-beta-activated kinase 1 and MAP3K7-binding protein 1 [K04403]
- TAB2 (120237570): TGF-beta-activated kinase 1 and MAP3K7-binding protein 2 [K04404]
- MAP3K1 (120239952): mitogen-activated protein kinase kinase kinase 1 [K04416; EC 2.7.11.25]
- MAP3K7 (120231881): mitogen-activated protein kinase kinase kinase 7 isoform X1 [K04427; EC 2.7.11.25]
- MAP2K4 (120231429): dual specificity mitogen-activated protein kinase kinase 4 isoform X1 [K04430; EC 2.7.12.2]
- MAP2K7 (120244848): dual specificity mitogen-activated protein kinase kinase 7 isoform X1 [K04431; EC 2.7.12.2]
- MAP2K3 (120228759): dual specificity mitogen-activated protein kinase kinase 3 [K04432; EC 2.7.12.2]
- MAP2K6 (120230246): dual specificity mitogen-activated protein kinase kinase 6 isoform X1 [K04433; EC 2.7.12.2]
- MAPK8 (120232781): mitogen-activated protein kinase 8 isoform X1 [K04440; EC 2.7.11.24]
- MAPK10 (120244180): mitogen-activated protein kinase 10 isoform X1 [K04440; EC 2.7.11.24]
- MAPK9 (120245677): mitogen-activated protein kinase 9 isoform X1 [K04440; EC 2.7.11.24]
- MAPK14 (120233796): mitogen-activated protein kinase 14 isoform X1 [K04441; EC 2.7.11.24]
- MAPK13 (120233829): mitogen-activated protein kinase 13 [K04441; EC 2.7.11.24]
- MAPK12 (120234701): mitogen-activated protein kinase 12 [K04441; EC 2.7.11.24]
- MAPK11 (120235253): mitogen-activated protein kinase 11 [K04441; EC 2.7.11.24]
- NFATC1 (120240942): nuclear factor of activated T-cells, cytoplasmic 1 isoform X1 [K04446]
- JAK2 (120230974): tyrosine-protein kinase JAK2 isoform X1 [K04447; EC 2.7.10.2]
- JUN (120236252): transcription factor AP-1 [K04448]
- ATF2 (120243894): cyclic AMP-dependent transcription factor ATF-2 isoform X1 [K04450]
- TP53 (120231386): cellular tumor antigen p53 isoform X1 [K04451]
- AKT3 (120235277): RAC-gamma serine/threonine-protein kinase [K04456; EC 2.7.11.1]
- AKT2 (120244696): RAC-beta serine/threonine-protein kinase [K04456; EC 2.7.11.1]
- AKT1 (120247774): RAC-alpha serine/threonine-protein kinase [K04456; EC 2.7.11.1]
- CHUK (120243217): inhibitor of nuclear factor kappa-B kinase subunit alpha isoform X1 [K04467; EC 2.7.11.10]
- EP300 (120235007): histone acetyltransferase p300 [K04498; EC 2.3.1.48]
- CREBBP (120236454): E1A/CREB-binding protein [K04498; EC 2.3.1.48]
- SMAD4 (120229684): mothers against decapentaplegic homolog 4 [K04501]
- TGFBR1 (120233513): TGF-beta receptor type-1 isoform X1 [K04674; EC 2.7.11.30]
- STAT3 (120248434): signal transducer and activator of transcription 3 isoform X1 [K04692]
- BID (120243781): BH3-interacting domain death agonist isoform X1 [K04726]
- MYD88 (120235110): myeloid differentiation primary response protein MyD88 [K04729]
- IRAK1 (120221716): interleukin-1 receptor-associated kinase 1 isoform X1 [K04730; EC 2.7.11.1]
- IRAK4 (120246010): interleukin-1 receptor-associated kinase 4 isoform X1 [K04733; EC 2.7.11.1]
- NFKBIA (120248609): NF-kappa-B inhibitor alpha [K04734]
- RELA (120240185): transcription factor p65 [K04735]
- 120246764: caspase-12-like [K04741; EC 3.4.22.-]
- PCNA (120226610): proliferating cell nuclear antigen [K04802]
- IFNAR1 (120229314): interferon alpha/beta receptor 1 [K05130]
- TLR3 (120237778): toll-like receptor 3 [K05401]
- TIRAP (120247108): toll/interleukin-1 receptor domain-containing adapter protein isoform X1 [K05403]
- IL6 (120236228): interleukin-6 isoform X1 [K05405]
- TICAM2 (120245510): TIR domain-containing adapter molecule 2 [K05409]
- TBK1 (120233179): serine/threonine-protein kinase TBK1 isoform X1 [K05410; EC 2.7.11.10]
- IRF3 (120244065): interferon regulatory factor 3 [K05411]
- 120223241: interferon alpha-like [K05414]
- 120223242: interferon alpha-like [K05414]
- 120239878: interferon alpha-like [K05414]
- IFNB1 (120239877): interferon beta [K05415]
- SRC (120228611): proto-oncogene tyrosine-protein kinase Src [K05704; EC 2.7.10.2]
- TICAM1 (120242077): TIR domain-containing adapter molecule 1 [K05842]
- CREB1 (120220409): cyclic AMP-responsive element-binding protein 1 isoform X1 [K05870]
- PTK2B (120220289): protein-tyrosine kinase 2-beta isoform X1 [K05871; EC 2.7.10.2]
- HSPG2 (120221389): basement membrane-specific heparan sulfate proteoglycan core protein isoform X1 [K06255]
- RB1 (120220837): retinoblastoma-associated protein [K06618]
- E2F3 (120235248): transcription factor E2F3 isoform X1 [K06620]
- CDKN1A (120233834): cyclin-dependent kinase inhibitor 1 [K06625]
- CCNE2 (120219657): G1/S-specific cyclin-E2 [K06626]
- CCNE1 (120231725): G1/S-specific cyclin-E1 [K06626]
- CCNA2 (120238030): cyclin-A2 [K06627]
- CCNA1 (120245010): cyclin-A1 [K06627]
- IKBKB (120233999): inhibitor of nuclear factor kappa-B kinase subunit beta [K07209; EC 2.7.11.10]
- IKBKG (120226622): NF-kappa-B essential modulator [K07210]
- IKBKE (120228866): inhibitor of nuclear factor kappa-B kinase subunit epsilon isoform X1 [K07211; EC 2.7.11.10]
- KRAS (120223531): GTPase KRas [K07827]
- NRAS (120243068): GTPase NRas [K07828]
- BIRC5 (120228299): baculoviral IAP repeat-containing protein 5 [K08731]
- 120221184: cytochrome c [K08738]
- 120221556: cytochrome c [K08738]
- 120224242: cytochrome c [K08738]
- 120230330: cytochrome c [K08738]
- 120231297: cytochrome c [K08738]
- 120232774: cytochrome c [K08738]
- 120233433: cytochrome c [K08738]
- 120236951: cytochrome c [K08738]
- 120247050: cytochrome c [K08738]
- ARAF (120219872): serine/threonine-protein kinase A-Raf [K08845; EC 2.7.11.1]
- CREB5 (120230339): cyclic AMP-responsive element-binding protein 5 isoform X1 [K09047]
- CREB3 (120221289): cyclic AMP-responsive element-binding protein 3 isoform X1 [K09048]
- CREB3L4 (120221513): cyclic AMP-responsive element-binding protein 3-like protein 4 isoform X1 [K09048]
- CREB3L1 (120228497): cyclic AMP-responsive element-binding protein 3-like protein 1 [K09048]
- CREB3L2 (120232978): cyclic AMP-responsive element-binding protein 3-like protein 2 [K09048]
- CREB3L3 (120242085): cyclic AMP-responsive element-binding protein 3-like protein 3 [K09048]
- ATF6B (120221927): cyclic AMP-dependent transcription factor ATF-6 beta isoform X1 [K09049]
- E2F2 (120232903): transcription factor E2F2 [K09389]
- IRF7 (120223400): interferon regulatory factor 7 [K09447]
- CXCL8 (120231052): interleukin-8 [K10030]
- DDB2 (120228475): DNA damage-binding protein 2 isoform X1 [K10140]
- TLR2 (120233209): toll-like receptor 2 isoform X1 [K10159]
- TLR4 (120240966): toll-like receptor 4 [K10160]
- DDB1 (120246155): DNA damage-binding protein 1 [K10610]
- JAK1 (120232606): tyrosine-protein kinase JAK1 [K11217; EC 2.7.10.2]
- JAK3 (120239234): tyrosine-protein kinase JAK3 [K11218; EC 2.7.10.2]
- TYK2 (120244482): non-receptor tyrosine-protein kinase TYK2 isoform X1 [K11219; EC 2.7.10.2]
- STAT1 (120233455): signal transducer and activator of transcription 1-alpha/beta [K11220]
- STAT2 (120219936): signal transducer and activator of transcription 2 isoform X1 [K11221]
- STAT4 (120233461): signal transducer and activator of transcription 4 isoform X1 [K11222]
- 120248432: signal transducer and activator of transcription 5A isoform X1 [K11223]
- STAT5B (120248396): signal transducer and activator of transcription 5B [K11224]
- STAT6 (120224867): signal transducer and activator of transcription 6 isoform X1 [K11225]
- DDX3X (120248349): ATP-dependent RNA helicase DDX3X isoform X1 [K11594; EC 5.6.2.7]
- EGR2 (120247450): early growth response protein 2 [K12496]
- EGR3 (120239459): early growth response protein 3 [K12497]
- RIGI (120241719): antiviral innate immune response receptor RIG-I isoform X1 [K12646; EC 5.6.2.6]
- IFIH1 (120246112): interferon-induced helicase C domain-containing protein 1 [K12647; EC 5.6.2.6]
- MAVS (120225772): mitochondrial antiviral-signaling protein isoform X1 [K12648]
- TGFB1 (120243258): transforming growth factor beta-1 proprotein isoform X1 [K13375]
- TGFB2 (120221741): transforming growth factor beta-2 proprotein isoform X1 [K13376]
- TGFB3 (120231992): transforming growth factor beta-3 proprotein isoform X1 [K13377]
- SLC10A1 (120237414): solute carrier family 10 (sodium/bile acid cotransporter), member 1 [K14341]
- VDAC3 (120234009): voltage-dependent anion-selective channel protein 3 isoform X1 [K15041]
- YWHAQ (120231148): 14-3-3 protein theta [K16197]
- YWHAZ (120232842): 14-3-3 protein zeta/delta [K16197]
- YWHAB (120242603): 14-3-3 protein beta/alpha [K16197]
- NFATC2 (120230427): nuclear factor of activated T-cells, cytoplasmic 2 isoform X1 [K17332]
- NFATC3 (120223543): nuclear factor of activated T-cells, cytoplasmic 3 isoform X1 [K17333]
- NFATC4 (120247040): nuclear factor of activated T-cells, cytoplasmic 4 isoform X1 [K17334]
- E2F1 (120242807): transcription factor E2F1 [K17454]
- PRKCB (120233260): protein kinase C beta type isoform X1 [K19662; EC 2.7.11.13]
- PRKCG (120239766): protein kinase C gamma type [K19663; EC 2.7.11.13]
- SMAD3 (120221278): mothers against decapentaplegic homolog 3 [K23605]
